Organism: Homo sapiens

Components:
- ABHD2 (Monoacylglycerol lipase ABHD2, UniProt P08910)
- LAMP5 (Lysosome-associated membrane glycoprotein 5, UniProt Q9UJQ1)

hu.MAP: huMAP3_00105.1
Evidence: machine learning method evidence used in automatic assertion (ECO:0008004)

Complex: Predicted complex ABHD2-LAMP5
Complex Portal accession: CPX-18708